IMP biosynthesis via salvage pathway in Seohaeicola zhoushanensis

Class: Purine metabolism. Proteins placed by automatic annotation (unreviewed entries).

Sub-pathway: IMP from hypoxanthine
Step 1 of 1: hypoxanthine phosphoribosyltransferase (EC 2.4.2.8). Genes: hpt (GCM10017056_34280, A0A8J3M9K6)
  IMP + diphosphate = hypoxanthine + 5-phospho-alpha-D-ribose 1-diphosphate [RHEA:17973]
  GMP + diphosphate = guanine + 5-phospho-alpha-D-ribose 1-diphosphate [RHEA:25424]
